Protein lipoylation via endogenous pathway in Tigriopus californicus

Class: Protein modification. Proteins placed by automatic annotation (unreviewed entries).

Sub-pathway: protein N(6)-(lipoyl)lysine from octanoyl-[acyl-carrier-protein]
Step 1 of 2: lipoyl(octanoyl) transferase (EC 2.3.1.181). Genes: TCAL_05595 (A0A553NEN9)
  octanoyl-[ACP] + L-lysyl-[protein] = N(6)-octanoyl-L-lysyl-[protein] + holo-[ACP] + H(+) [RHEA:17665]
Step 2 of 2: lipoyl synthase (EC 2.8.1.8). Genes: TCAL_00588 (A0A553PCF1)
  [[Fe-S] cluster scaffold protein carrying a second [4Fe-4S](2+) cluster] + N(6)-octanoyl-L-lysyl-[protein] + 2 oxidized [2Fe-2S]-[ferredoxin] + 2 S-adenosyl-L-methionine + 4 H(+) = [[Fe-S] cluster scaffold protein] + N(6)-[(R)-dihydrolipoyl]-L-lysyl-[protein] + 4 Fe(3+) + 2 hydrogen sulfide + 2 5'-deoxyadenosine + 2 L-methionine + 2 reduced [2Fe-2S]-[ferredoxin] [RHEA:16585]
